GMP biosynthesis in Halorubrum hochstenium ATCC 700873

Class: Purine metabolism. Proteins placed by automatic annotation (unreviewed entries).

Sub-pathway: GMP from XMP (L-Gln route)
Step 1 of 1: GMP synthase (glutamine-hydrolyzing) (EC 6.3.5.2). Genes: guaAB (C467_11028, M0F465), guaAA (C467_03501, M0FIZ8)
  XMP + L-glutamine + ATP + H2O = GMP + L-glutamate + AMP + diphosphate + 2 H(+) [RHEA:11680]
